DNA damage response > DNA damage sensing and signalling > DNA damage response regulator (SOG1)
Punica granatum, MapMan bin assignment (PLAZA 5.0)

Identifier: 14.1.2
Parent bin: DNA damage response > DNA damage sensing and signalling

Genes assigned to this bin (2):
- PGR119G0617
- PGR142G2071
